# Carbohydrate metabolism > starch metabolism > biosynthesis > starch synthase activities > starch synthase (SSII)

Organism: Triticum aestivum
Source: MapMan bin assignment (PLAZA 5.0)

Genes assigned to this bin (9):
LOC100037521, LOC100136993, LOC100137008, LOC123043677, LOC123119061, LOC123128383, LOC123145499, LOC123159571, LOC542986

Identifier: 3.2.2.4.2
Parent bin: Carbohydrate metabolism > starch metabolism > biosynthesis > starch synthase activities
